Glycosaminoglycan biosynthesis - chondroitin sulfate / dermatan sulfate in Drosophila virilis
Subsystem of Path2Models BMID000000140759, a genome-scale metabolic model of Drosophila virilis. It holds 7 reactions and 7 genes.
The model assigns no subsystems; reactions are grouped by the KEGG pathway of their KEGG reaction, so a group may be only a fragment of its pathway. Arrows are two-way because the pipeline did not curate directions.

1. MNXR59973_i, EC 2.4.1.175
   UDP + MNXM9291 <=> UDP-N-acetyl-alpha-D-galactosamine + MNXM9256  (intracellular)
   Genes: Chpf [Dvir_GJ16903] or Chsy [Dvir_GJ19224] or Csgalnact [Dvir_GJ22200]

2. MNXR59972_i, EC 2.4.1.226
   UDP + MNXM9256 <=> UDP-alpha-D-glucuronate(3-) + MNXM9285  (intracellular)
   Genes: Chpf [Dvir_GJ16903] or Chsy [Dvir_GJ19224]

3. MNXR59970_i, EC 2.4.1.174
   UDP + MNXM9285 <=> UDP-N-acetyl-alpha-D-galactosamine + 3-beta-D-Glucuronosyl-3-beta-D-galactosyl-4-beta-D-galactosyl-O-beta-D-xylosylprotein  (intracellular)
   Genes: Csgalnact [Dvir_GJ22200]

4. UDPglucuronate:3-beta-D-galactosyl-4-beta-D-galactosyl-O-beta-D-xylosylprotein D-glucuronosyltransferase, EC 2.4.1.135
   UDP + 3-beta-D-Glucuronosyl-3-beta-D-galactosyl-4-beta-D-galactosyl-O-beta-D-xylosylprotein <=> 3-beta-D-Galactosyl-4-beta-D-galactosyl-O-beta-D-xylosylprotein + UDP-alpha-D-glucuronate(3-)  (intracellular)
   Genes: GlcAT-I [Dvir_GJ17023]

5. MNXR59969_i, EC 2.4.1.134
   UDP + 3-beta-D-Galactosyl-4-beta-D-galactosyl-O-beta-D-xylosylprotein <=> UDP-alpha-D-galactose + MNXM9277  (intracellular)
   Genes: beta3GalTII [Dvir_GJ15057]

6. MNXR59968_i, EC 2.4.1.133
   UDP + MNXM9277 <=> UDP-alpha-D-galactose + D-Xylosylprotein  (intracellular)
   Genes: beta4GalT7 [Dvir_GJ24343]

7. MNXR59967_i, EC 2.4.2.26
   H(+) + UDP + D-Xylosylprotein <=> UDP-alpha-D-xylose + Protein serine  (intracellular)
   Genes: oxt [Dvir_GJ13432]

Genes: GlcAT-I, oxt, beta4GalT7, Chpf, Chsy, Csgalnact, beta3GalTII